Gut microbiome atlas model msp_0440: Streptomycin biosynthesis
Organism: unclassified Roseburia (metagenomic species pangenome msp_0440)
6 reactions.
The model file names no subsystems; reactions are grouped by the subsystem or pathway that their identifiers have in BiGG, VMH, KEGG or MetaCyc, so a group may be only a fragment of its pathway.

1. ATP:D-glucose 6-phosphotransferase (rxn00216), EC 2.7.1.1, 2.7.1.2
   ATP + D-Glucose -> ADP + D-glucose-6-phosphate  (cytosol)

2. myo-Inositol:NAD+ 2-oxidoreductase (rxn00879), EC 1.1.1.18
   NADH + H+ + 2-Inosose -> NAD + L-Inositol  (cytosol)

3. 1D-myo-Inositol 3-phosphate phosphahydrolase (rxn00883), EC 3.1.3.25
   H2O + Inositol 3-phosphate -> Phosphate + H+ + L-Inositol  (cytosol)

4. dTTP:alpha-D-glucose-1-phosphate thymidylyltransferase (rxn01675), EC 2.7.7.24, 2.7.7.33
   Glucose-1-phosphate + TTP <-> PPi + dTDPglucose  (cytosol)

5. dTDPglucose 4,6-hydro-lyase (rxn01997), EC 4.2.1.46
   dTDPglucose -> H2O + dTDP-4-oxo-6-deoxy-D-glucose  (cytosol)

6. dTDP-6-deoxy-L-mannose:NADP+ 4-oxidoreductase (rxn02003), EC 1.1.1.133
   NADPH + H+ + dTDP-4-oxo-L-rhamnose -> NADP + dTDP-rhamnose  (cytosol)